Receptor: GSL10
Organism: Arabidopsis thaliana

Ligands in cell-cell communication lists:
1. AT5G07410: listed by PlantPhoneDB; from STRING
2. SYP61 (Syntaxin-61): listed by PlantPhoneDB; from STRING